Complex: Predicted complex BPTF-CCDC71-HAT1-NPAT and others
Organism: Homo sapiens
Complex Portal accession: CPX-12845

Components:
HAT1 (Histone acetyltransferase type B catalytic subunit, UniProt O14929)
SMARCA1 (SWI/SNF-related matrix-associated actin-dependent regulator of chromatin subfamily A member 1, UniProt P28370)
RBBP4 (Histone-binding protein RBBP4, UniProt Q09028)
BPTF (Nucleosome-remodeling factor subunit BPTF, UniProt Q12830)
NPAT (Protein NPAT, UniProt Q14207)
SHPRH (E3 ubiquitin-protein ligase SHPRH, UniProt Q149N8)
RBBP7 (Histone-binding protein RBBP7, UniProt Q16576)
PWWP2B (PWWP domain-containing protein 2B, UniProt Q6NUJ5)
CCDC71 (Coiled-coil domain-containing protein 71, UniProt Q8IV32)
ZNF521 (Zinc finger protein 521, UniProt Q96K83)
ZNF512B (Zinc finger protein 512B, UniProt Q96KM6)
SALL1 (Sal-like protein 1, UniProt Q9NSC2)

hu.MAP: huMAP3_07299.1
Evidence: machine learning method evidence used in automatic assertion (ECO:0008004)